Organism: Cryptosporangium phraense. Proteins placed by automatic annotation (unreviewed entries).

Sub-pathway: isopentenyl diphosphate from 1-deoxy-D-xylulose 5-phosphate
Step 1 of 6: 1-deoxy-D-xylulose-5-phosphate reductoisomerase (EC 1.1.1.267). Genes: dxr (FL583_28215, A0A545AKE1)
  2-C-methyl-D-erythritol 4-phosphate + NADP(+) = 1-deoxy-D-xylulose 5-phosphate + NADPH + H(+) [RHEA:13717]
Step 2 of 6: 2-C-methyl-D-erythritol 4-phosphate cytidylyltransferase (EC 2.7.7.60). Genes: ispD (FL583_36665, A0A545AFE3)
  2-C-methyl-D-erythritol 4-phosphate + CTP + H(+) = 4-CDP-2-C-methyl-D-erythritol + diphosphate [RHEA:13429]
Step 3 of 6: 4-(cytidine 5'-diphospho)-2-C-methyl-D-erythritol kinase (EC 2.7.1.148). Genes: ispE (FL583_07200, A0A545AW10)
  4-CDP-2-C-methyl-D-erythritol + ATP = 4-CDP-2-C-methyl-D-erythritol 2-phosphate + ADP + H(+) [RHEA:18437]
Step 4 of 6: 2-C-methyl-D-erythritol 2,4-cyclodiphosphate synthase (EC 4.6.1.12). Genes: ispF (FL583_36670, A0A545AFH6)
  4-CDP-2-C-methyl-D-erythritol 2-phosphate = 2-C-methyl-D-erythritol 2,4-cyclic diphosphate + CMP [RHEA:23864]
Step 5 of 6: (E)-4-hydroxy-3-methylbut-2-enyl-diphosphate synthase (flavodoxin) (EC 1.17.7.3). Genes: ispG (FL583_28205, A0A545AK74)
  (2E)-4-hydroxy-3-methylbut-2-enyl diphosphate + oxidized [flavodoxin] + H2O + 2 H(+) = 2-C-methyl-D-erythritol 2,4-cyclic diphosphate + reduced [flavodoxin] [RHEA:43604]
Step 6 of 6: 4-hydroxy-3-methylbut-2-enyl diphosphate reductase (EC 1.17.7.4). Genes: ispH (FL583_04120, A0A545B165)
  isopentenyl diphosphate + 2 oxidized [2Fe-2S]-[ferredoxin] + H2O = (2E)-4-hydroxy-3-methylbut-2-enyl diphosphate + 2 reduced [2Fe-2S]-[ferredoxin] + 2 H(+) [RHEA:24488]
  dimethylallyl diphosphate + 2 oxidized [2Fe-2S]-[ferredoxin] + H2O = (2E)-4-hydroxy-3-methylbut-2-enyl diphosphate + 2 reduced [2Fe-2S]-[ferredoxin] + 2 H(+) [RHEA:24825]

Pathway: isopentenyl diphosphate biosynthesis via DXP pathway (isoprenoid biosynthesis) in Cryptosporangium phraense.
